Organism: Carica papaya
Source: MapMan bin assignment (PLAZA 5.0)

Genes assigned to this bin (1):
- Cpa.g.sc53.66

MapMan bin: Photosynthesis > photophosphorylation > photosystem I > LHC-I complex > component LHCa1
Identifier: 1.1.4.1.1
Parent bin: Photosynthesis > photophosphorylation > photosystem I > LHC-I complex
